Organism: Thermococcus barophilus MP. Proteins placed by automatic annotation (unreviewed entries).

Member: ribonucleoside-diphosphate reductase (EC 1.17.4.1). Genes: TERMP_02134 (F0LM09)
  a 2'-deoxyribonucleoside 5'-diphosphate + [thioredoxin]-disulfide + H2O = a ribonucleoside 5'-diphosphate + [thioredoxin]-dithiol [RHEA:23252]

Pathway: DNA replication (genetic information processing) in Thermococcus barophilus MP.
